UDP-alpha-D-xylose biosynthesis in Monoraphidium neglectum

Class: Nucleotide-sugar biosynthesis. Proteins placed by automatic annotation (unreviewed entries).

Sub-pathway: UDP-alpha-D-xylose from UDP-alpha-D-glucuronate
Step 1 of 1: UDP-glucuronate decarboxylase (EC 4.1.1.35). Genes: MNEG_5949 (A0A0D2N8A8)
  UDP-alpha-D-glucuronate + H(+) = UDP-alpha-D-xylose + CO2 [RHEA:23916]
